Siroheme biosynthesis in Acinetobacter indicus CIP 110367

Class: Porphyrin-containing compound metabolism. Proteins placed by automatic annotation (unreviewed entries).

Sub-pathway: precorrin-2 from uroporphyrinogen III
Step 1 of 1: uroporphyrinogen-III C-methyltransferase (EC 2.1.1.107); precorrin-2 dehydrogenase (EC 1.3.1.76); sirohydrochlorin ferrochelatase (EC 4.99.1.4). Genes: cysG (P253_00156, V2U5C7)
  uroporphyrinogen III + 2 S-adenosyl-L-methionine = precorrin-2 + 2 S-adenosyl-L-homocysteine + H(+) [RHEA:32459]
  precorrin-2 + NAD(+) = sirohydrochlorin + NADH + 2 H(+) [RHEA:15613]
  siroheme + 2 H(+) = sirohydrochlorin + Fe(2+) [RHEA:24360]
